Butanoate metabolism - Helicobacter felistomachi
KEGG pathway hfi00650
Organism: Helicobacter felistomachi (Prokaryotes > Bacteria > Campylobacterota > Helicobacter)
Derived from the reference map by orthology, which does not show that the pathway is active here.
Only part of this genome's gene assignments is listed here.
Class: Metabolism > Carbohydrate metabolism

GABA (gamma-Aminobutyrate) shunt (module M00027, complete in this genome):
1) L-Glutamate => 4-Aminobutanoate. L-Glutamate <=> 4-Aminobutanoate + CO2 (R00261, EC 4.1.1.15). Catalysed by glutamate decarboxylase: NHP21005_15510.
2) 4-Aminobutanoate <=> Succinate semialdehyde. 4-Aminobutanoate + 2-Oxoglutarate <=> Succinate semialdehyde + L-Glutamate (R01648, EC 2.6.1.19). Catalysed by 4-aminobutyrate aminotransferase: puuE (NHP21005_18180).
3) Succinate semialdehyde => Succinate. Succinate semialdehyde + NAD+ + H2O <=> Succinate + NADH + H+ (R00713, EC 1.2.1.16). Catalysed by succinate-semialdehyde dehydrogenase / glutarate-semialdehyde dehydrogenase: NHP21005_18170. Alternatively: Succinate semialdehyde + NADP+ + H2O <=> Succinate + NADPH + H+ (R00714, EC 1.2.1.16, 1.2.1.79). Catalysed by succinate-semialdehyde dehydrogenase / glutarate-semialdehyde dehydrogenase: NHP21005_18170.

Further reactions:
Acetyl-CoA <=> Acetoacetyl-CoA. 2 Acetyl-CoA <=> CoA + Acetoacetyl-CoA (R00238, EC 2.3.1.9). Catalysed by acetyl-CoA C-acetyltransferase: fadA (NHP21005_11160).
Acetoacetate <=> Acetoacetyl-CoA. Succinyl-CoA + Acetoacetate <=> Succinate + Acetoacetyl-CoA (R00410, EC 2.8.3.5). Catalysed by 3-oxoacid CoA-transferase subunit A: scoA (NHP21005_11170); 3-oxoacid CoA-transferase subunit B: scoB (NHP21005_11180).
Succinate <=> Fumarate. Quinone + Succinate <=> Hydroquinone + Fumarate (R02164, EC 1.3.5.1). Catalysed by succinate dehydrogenase iron-sulfur subunit: frdB (NHP21005_08230); succinate dehydrogenase subunit C: frdC (NHP21005_08210).
Pyruvate => Acetyl-CoA. 2 Reduced ferredoxin + Acetyl-CoA + CO2 + 2 H+ <=> 2 Oxidized ferredoxin + Pyruvate + CoA (R01196, EC 1.2.7.1, 1.2.7.11). Catalysed by pyruvate ferredoxin oxidoreductase delta subunit: porD (NHP21005_08990); 2-oxoglutarate/2-oxoacid ferredoxin oxidoreductase subunit alpha: oorA (NHP21005_16220); 2-oxoglutarate/2-oxoacid ferredoxin oxidoreductase subunit beta: oorB (NHP21005_16230).

Modules complete in this genome:
GABA (gamma-Aminobutyrate) shunt (M00027)
